Glutathione biosynthesis in Anncaliia algerae PRA339

Class: Sulfur metabolism. Proteins placed by automatic annotation (unreviewed entries).

Sub-pathway: glutathione from L-cysteine and L-glutamate
Step 1 of 2: glutamate--cysteine ligase (EC 6.3.2.2). Genes: H312_02651 (A0A059EYM6)
  L-cysteine + L-glutamate + ATP = gamma-L-glutamyl-L-cysteine + ADP + phosphate + H(+) [RHEA:13285]
Step 2 of 2: glutathione synthase (EC 6.3.2.3). Genes: H312_02968 (A0A059EXR2)
  gamma-L-glutamyl-L-cysteine + glycine + ATP = glutathione + ADP + phosphate + H(+) [RHEA:13557]
